Glycogen biosynthesis in Rasamsonia emersonii CBS 393.64

Class: Glycan biosynthesis. Proteins placed by automatic annotation (unreviewed entries).

Member: glycogen(starch) synthase (EC 2.4.1.11). Genes: T310_1309 (A0A0F4Z2B0)
  [(1->4)-alpha-D-glucosyl](n) + UDP-alpha-D-glucose = [(1->4)-alpha-D-glucosyl](n+1) + UDP + H(+) [RHEA:18549]
Other members. Genes: T310_9378 (A0A0F4YFW2), T310_4781 (A0A0F4YSW9)
